# A0A8I6AR16
Organism: Rattus norvegicus (translated from human by orthology)
Identifier: A0A8I6AR16

Regulation collected from pathway and interaction resources:
A0A0G2JSI8 activates A0A8I6AR16 [SPIKE; PMID 16195407]
Signalling regulators without a cited paper, each acts on A0A8I6AR16: Igf1r [PhosphoPoint]
Esr1 induces transcription of A0A8I6AR16 [DoRothEA-A, ExTRI, HTRIdb, PAZAR, RegNetwork, TRED, DoRothEA confidence A; PMID 12659671, 15798095, 18414489, 22765757]
A0A0G2JSI8 regulates transcription of A0A8I6AR16 [HTRIdb; PMID 20610535]
Ctnnb1 induces transcription of A0A8I6AR16 [TFactS; PMID 12154096]
Cux1 induces transcription of A0A8I6AR16 [Pavlidis2021; PMID 19635798]
Elk1 (ETS domain-containing protein Elk-1) induces transcription of A0A8I6AR16 [TRRUST, DoRothEA confidence D; PMID 16740701]